Murein Biosynthesis in Pseudomonas borbori DSM 17834
Subsystem of EMBL GEMs Pseudomonas borbori DSM 17834, a genome-scale metabolic model of Pseudomonas borbori DSM 17834. It holds 12 reactions and 9 genes.
The model file names no subsystems; reactions are grouped by the subsystem or pathway that their identifiers have in BiGG, VMH, KEGG or MetaCyc, so a group may be only a fragment of its pathway.

1. Murein D,D-carboxypeptidase (murein5p3p) (periplasm) (MDDCP5pp), EC 3.4.16.4
   H2O + Two linked disacharide pentapeptide and tripeptide murein units (uncrosslinked, middle of chain) → D-Alanine + Two linked disacharide tetrapeptide and tripeptide murein units (uncrosslinked, middle of chain)  (periplasm)
   Genes: WP_090497457.1 or WP_090499017.1

2. Murein L,D-carboxypeptidase (murein4p3p) (periplasm) (MLDCP2Bpp), EC 3.4.17.13
   H2O + Two linked disacharide tetrapeptide and tripeptide murein units (uncrosslinked, middle of chain) → D-Alanine + Two linked disacharide tripeptide murein units (uncrosslinked, middle of chain)  (periplasm)

3. Murein polymerizing transglycosylase (MPTG)
   2 Undecaprenyl-diphospho-N-acetylmuramoyl-(N-acetylglucosamine)-L-ala-D-glu-meso-2,6-diaminopimeloyl-D-ala-D-ala [cytosol] → 2 H+ [cytosol] + 2 Undecaprenyl diphosphate [cytosol] + Two linked disacharide pentapeptide murein units (uncrosslinked, middle of chain) [periplasm]
   Genes: WP_090498907.1 or WP_090501081.1 or WP_090502394.1 or (WP_090498907.1 and WP_090502164.1) or (WP_090501081.1 and WP_090502164.1) or (WP_090502164.1 and WP_090502394.1)

4. Murein crosslinking transpeptidase 1A:(A2pm->D-ala) (periplasm) (MCTP1App)
   Two linked disacharide pentapeptide murein units (uncrosslinked, middle of chain) → D-Alanine + Two disacharide linked murein units, pentapeptide crosslinked tetrapeptide (A2pm->D-ala) (middle of chain)  (periplasm)
   Genes: WP_090499025.1 or WP_090501081.1 or WP_090502394.1 or WP_090505641.1

5. Murein D,D-carboxypeptidase (murein5px4p) (periplasm) (MDDCP1pp), EC 3.4.16.4
   H2O + Two disacharide linked murein units, pentapeptide crosslinked tetrapeptide (A2pm->D-ala) (middle of chain) → D-Alanine + Two disacharide linked murein units, tetrapeptide corsslinked tetrapeptide (A2pm->D-ala) (middle of chain)  (periplasm)
   Genes: WP_090497457.1 or WP_090499017.1

6. Murein L,D-carboxypeptidase (murein5px4p) (periplasm) (MLDCP1App), EC 3.4.17.13
   H2O + Two disacharide linked murein units, pentapeptide crosslinked tetrapeptide (A2pm->D-ala) (middle of chain) → D-Alanyl-D-alanine + Two disacharide linked murein units, tripeptide crosslinked tetrapeptide (A2pm->D-ala) (middle of chain)  (periplasm)

7. Murein crosslinking transpeptidase 1B:(A2pm->A2pm) (periplasm) (MCTP1Bpp)
   Two linked disacharide pentapeptide murein units (uncrosslinked, middle of chain) → D-Alanyl-D-alanine + Two disacharide linked murein units, pentapeptide corsslinked tripeptide (A2pm->A2pm) (middle of chain)  (periplasm)
   Genes: WP_090501081.1 or WP_090502394.1

8. Murein D,D-carboxypeptidase (murein5p5p) (periplasm) (MDDCP3pp), EC 3.4.16.4
   H2O + Two linked disacharide pentapeptide murein units (uncrosslinked, middle of chain) → D-Alanine + Two linked disacharide pentapeptide and tetrapeptide murein units (uncrosslinked, middle of chain)  (periplasm)
   Genes: WP_090497457.1 or WP_090499017.1

9. Murein D,D-carboxypeptidase (murein5p4p) (periplasm) (MDDCP4pp), EC 3.4.16.4
   H2O + Two linked disacharide pentapeptide and tetrapeptide murein units (uncrosslinked, middle of chain) → D-Alanine + Two linked disacharide tetrapeptide murein units (uncrosslinked, middle of chain)  (periplasm)
   Genes: WP_090497457.1 or WP_090499017.1

10. Murein polymerizing transglycosylase 2 (three linked units) (MPTG2)
   Undecaprenyl-diphospho-N-acetylmuramoyl-(N-acetylglucosamine)-L-ala-D-glu-meso-2,6-diaminopimeloyl-D-ala-D-ala [cytosol] + Two linked disacharide pentapeptide murein units (uncrosslinked, middle of chain) [periplasm] → H+ [cytosol] + Undecaprenyl diphosphate [cytosol] + Three linked disacharide pentapeptide murein units (uncrosslinked, middle of chain) [periplasm]
   Genes: WP_090497959.1 or WP_090498907.1 or WP_090501081.1 or WP_090502394.1 or (WP_090498907.1 and WP_090502164.1) or (WP_090501081.1 and WP_090502164.1) or (WP_090502164.1 and WP_090502394.1)

11. Murein crosslinking transpeptidase 1A:(A2pm->D-ala) (periplasm) (MCTP2App)
   Three linked disacharide pentapeptide murein units (uncrosslinked, middle of chain) → 2 D-Alanine + Three disacharide linked murein units (pentapeptide crosslinked tetrapeptide (A2pm->D-ala) tetrapeptide corsslinked tetrapeptide (A2pm->D-ala)) (middle of chain)  (periplasm)
   Genes: WP_090499025.1 or WP_090501081.1 or WP_090502394.1 or WP_090505641.1

12. Murein D,D-carboxypeptidase (murein5px4px4p) (periplasm) (MDDCP2pp), EC 3.4.16.4
   H2O + Three disacharide linked murein units (pentapeptide crosslinked tetrapeptide (A2pm->D-ala) tetrapeptide corsslinked tetrapeptide (A2pm->D-ala)) (middle of chain) → D-Alanine + Three disacharide linked murein units (tetrapeptide crosslinked tetrapeptide (A2pm->D-ala) & tetrapeptide corsslinked tetrapeptide (A2pm->D-ala)) (middle of chain)  (periplasm)
   Genes: WP_090497457.1 or WP_090499017.1